Organism: Marinactinospora thermotolerans DSM 45154. Proteins placed by automatic annotation (unreviewed entries).

Sub-pathway: (R)-pantoate from 3-methyl-2-oxobutanoate
Step 1 of 2: 3-methyl-2-oxobutanoate hydroxymethyltransferase (EC 2.1.2.11). Genes: panB (SAMN02745673_01023, A0A1T4MBD9)
  (6R)-5,10-methylene-5,6,7,8-tetrahydrofolate + 3-methyl-2-oxobutanoate + H2O = 2-dehydropantoate + (6S)-5,6,7,8-tetrahydrofolate [RHEA:11824]
Step 2 of 2: 2-dehydropantoate 2-reductase (EC 1.1.1.169). Genes: SAMN02745673_00240 (A0A1T4K965), SAMN02745673_03203 (A0A1T4S4V5)
  (R)-pantoate + NADP(+) = 2-dehydropantoate + NADPH + H(+) [RHEA:16233]

Sub-pathway: beta-alanine from L-aspartate
Step 1 of 1: aspartate 1-decarboxylase (EC 4.1.1.11). Genes: panD (SAMN02745673_04826, A0A1T4TE25)
  L-aspartate + H(+) = beta-alanine + CO2 [RHEA:19497]

Sub-pathway: (R)-pantothenate from (R)-pantoate and beta-alanine
Step 1 of 1: pantoate--beta-alanine ligase (AMP-forming) (EC 6.3.2.1). Genes: panC (SAMN02745673_03894, A0A1T4SSD4)
  (R)-pantoate + beta-alanine + ATP = (R)-pantothenate + AMP + diphosphate + H(+) [RHEA:10912]

Pathway: (R)-pantothenate biosynthesis (cofactor biosynthesis) in Marinactinospora thermotolerans DSM 45154.
